CD5
Organism: Homo sapiens
Modification: phosphorylation
Evidence: text mining, prediction, high-throughput screens or automatic expansion of pathway diagrams; not curated as such by hand; the effect may be indirect
Protein name: T-cell surface glycoprotein CD5

Proteins and sites reported downstream:
1. STAT3: Ser727 [Sparser; PMID 33918307]